D-Glutamine and D-glutamate metabolism in unclassified Erysipelotrichaceae (metagenomic species pangenome msp_0231)
Subsystem of Gut microbiome atlas model msp_0231, a genome-scale metabolic model of unclassified Erysipelotrichaceae (metagenomic species pangenome msp_0231). It holds 3 reactions.
The model file names no subsystems; reactions are grouped by the subsystem or pathway that their identifiers have in BiGG, VMH, KEGG or MetaCyc, so a group may be only a fragment of its pathway.

- L-Glutamate ⇌ D-Glutamate in the cytosol. L-Glutamate racemase (EC 5.1.1.3), no gene assigned.
- ATP + D-Glutamate + UDP-N-acetylmuramoyl-L-alanine → ADP + Phosphate + H+ + UDP-N-acetylmuramoyl-L-alanyl-D-glutamate in the cytosol. UDP-N-acetylmuramoyl-L-alanine:D-glutamate ligase(ADP-forming) (EC 6.3.2.9), no gene assigned.
- ATP + L-Alanine + UDP-MurNAc → ADP + Phosphate + H+ + UDP-N-acetylmuramoyl-L-alanine in the cytosol. UDP-N-acetylmuramate:L-alanine ligase (ADP-forming) (EC 6.3.2.8), no gene assigned.